Photosynthesis in Colocasia esculenta

Class: Energy metabolism. Proteins placed by automatic annotation (unreviewed entries).

Member: ferredoxin--NADP(+) reductase (EC 1.18.1.2). Genes: Taro_013168 (A0A843UFN4), Taro_048475 (A0A843X886), Taro_048833 (A0A843X986)
  2 reduced [2Fe-2S]-[ferredoxin] + NADP(+) + H(+) = 2 oxidized [2Fe-2S]-[ferredoxin] + NADPH [RHEA:20125]
